Pathway: RNA polymerase - Bartonella bennetti
KEGG pathway bben03020
Organism: Bartonella bennetti (Prokaryotes > Bacteria > Alphaproteobacteria > Bartonella)
Derived from the reference map by orthology, which does not show that the pathway is active here.
Only part of this genome's gene assignments is listed here.
Class: Genetic Information Processing > Transcription

Genes
* rpoB (ACJTDF_02250): DNA-directed RNA polymerase subunit beta [K03043; EC 2.7.7.6]
* rpoZ (ACJTDF_04235): DNA-directed RNA polymerase subunit omega [K03060; EC 2.7.7.6]
